Lipoprotein biosynthesis (diacylglyceryl transfer) in Mesorhizobium hawassense

Class: Protein modification. Proteins placed by automatic annotation (unreviewed entries).

Member: phosphatidylglycerol--prolipoprotein diacylglyceryl transferase (EC 2.5.1.145). Genes: lgt (DPM33_18745, A0A330HN80)
  L-cysteinyl-[prolipoprotein] + a 1,2-diacyl-sn-glycero-3-phospho-(1'-sn-glycerol) = an S-1,2-diacyl-sn-glyceryl-L-cysteinyl-[prolipoprotein] + sn-glycerol 1-phosphate + H(+) [RHEA:56712]
